Nitrogen metabolism in Anoxybacillus tepidamans PS2
Subsystem of EMBL GEMs Anoxybacillus tepidamans PS2, a genome-scale metabolic model of Anoxybacillus tepidamans PS2. It holds 5 reactions and 2 genes.
The model file names no subsystems; reactions are grouped by the subsystem or pathway that their identifiers have in BiGG, VMH, KEGG or MetaCyc, so a group may be only a fragment of its pathway.

1. Nitrate reductase (Ubiquinol-8) (NO3R1bpp)
   Ubiquinol-8 [cytosol] + Nitrate [periplasm] → Ubiquinone-8 [cytosol] + H2O [periplasm] + Nitrite [periplasm]

2. Nitrite Reductase (Menaquinole-8, periplasm) (NTRIR4pp)
   3 Menaquinol 8 [cytosol] + 2 H+ [periplasm] + Nitrite [periplasm] → 3 Menaquinone 8 [cytosol] + 2 H2O [periplasm] + Ammonium [periplasm]

3. Nitric oxide dioxygenase (NODOx), EC 1.14.12.17
   NADH + 2 Nitric oxide + 2 O2 → H+ + NAD+ + 2 Nitrate  (cytosol)
   Genes: WP_027409345.1

4. Nitric oxide dioxygenase (NODOy), EC 1.14.12.17
   NADPH + 2 Nitric oxide + 2 O2 → H+ + NADP+ + 2 Nitrate  (cytosol)
   Genes: WP_027409345.1

5. Ferredoxin-Nitrite Reductase (NOR_syn), EC 1.7.7.1
   8 H+ + Nitrite + 6 Reduced ferredoxin → 2 H2O + Ammonium + 6 Oxidized ferredoxin  (cytosol)
   Genes: WP_027410740.1

Genes: WP_027409345.1, WP_027410740.1